# Nucleotide excision repair - Chimaeribacter arupi
KEGG pathway caru03420
Organism: Chimaeribacter arupi (Prokaryotes > Bacteria > Enterobacteria > Chimaeribacter)
Derived from the reference map by orthology, which does not show that the pathway is active here.
Class: Genetic Information Processing > Replication and repair

Nucleotide excision repair (NER) is a mechanism to recognize and repair bulky DNA damage caused by compounds, environmental carcinogens, and exposure to UV-light. In humans hereditary defects in the NER pathway are linked to at least three diseases: xeroderma pigmentosum (XP), Cockayne syndrome (CS), and trichothiodystrophy (TTD). The repair of damaged DNA involves at least 30 polypeptides within two different sub-pathways of NER known as transcription-coupled repair (TCR-NER) and global genome repair (GGR-NER). TCR refers to the expedited repair of lesions located in the actively transcribed strand of genes by RNA polymerase II (RNAP II). In GGR-NER the first step of damage recognition involves XPC-hHR23B complex together with XPE complex (in prokaryotes, uvrAB complex). The following steps of GGR-NER and TCR-NER are similar.

## Genes
mfd (P0E69_12245): transcription-repair coupling factor [K03723; EC 5.6.2.4]
uvrA (P0E69_18160): excinuclease ABC subunit UvrA [K03701]
uvrB (P0E69_13925): excinuclease ABC subunit UvrB [K03702]
uvrC (P0E69_12620): excinuclease ABC subunit UvrC [K03703]
uvrD (P0E69_18925): DNA helicase II [K03657; EC 5.6.2.4]
polA (P0E69_19720): DNA polymerase I [K02335; EC 2.7.7.7]
ligB (P0E69_19615): NAD-dependent DNA ligase LigB [K01972; EC 6.5.1.2]
